Gluconeogenesis in Taeniopygia guttata

Class: Carbohydrate biosynthesis. Proteins placed by automatic annotation (unreviewed entries).

Member: phosphoenolpyruvate carboxykinase (GTP) (EC 4.1.1.32). Genes: PCK1 (H0ZD57)
  oxaloacetate + GTP = phosphoenolpyruvate + GDP + CO2 [RHEA:10388]
  L-seryl-[protein] + GTP = O-phospho-L-seryl-[protein] + GDP + H(+) [RHEA:64020]
Member: fructose-bisphosphatase (EC 3.1.3.11). Genes: LOC100222802 (H0YQP0)
  beta-D-fructose 1,6-bisphosphate + H2O = beta-D-fructose 6-phosphate + phosphate [RHEA:11064]
Member: triose-phosphate isomerase (EC 5.3.1.1); methylglyoxal synthase (EC 4.2.3.3). Genes: B5G2F0, B5G2F2, B5KFL8
  D-glyceraldehyde 3-phosphate = dihydroxyacetone phosphate [RHEA:18585]
  dihydroxyacetone phosphate = methylglyoxal + phosphate [RHEA:17937]
Member: pyruvate carboxylase (EC 6.4.1.1). Genes: PC (A0A674GCM7), ENSTGUG00000028550.1 (A0A674GEJ8)
  hydrogencarbonate + pyruvate + ATP = oxaloacetate + ADP + phosphate + H(+) [RHEA:20844]
Other members. Genes: G6PC3 (A0A674GDD8), TPI1 (A0A674HGQ6)
